A KEGG organism pathway
Organism: Acholeplasma hippikon (Prokaryotes > Bacteria > Mycoplasmatota > Acholeplasma)
Projected from a reference pathway through KEGG orthologs, so not all of it need apply to this organism.
Only part of this genome's gene assignments is listed here.

Genes:
dnaK (NCTC10172_00300): molecular chaperone DnaK [K04043]
groEL (NCTC10172_00253): chaperonin GroEL [K04077; EC 5.6.1.7]

The pathway described above: Integrated stress response (ISR) signaling pathway - Acholeplasma hippikon
KEGG pathway ahk04156
Class: Cellular Processes > Cell growth and death
